L-leucine biosynthesis in Magnetococcus marinus MC-1

Class: Amino-acid biosynthesis. Proteins placed by automatic annotation (unreviewed entries).

Sub-pathway: L-leucine from 3-methyl-2-oxobutanoate
Step 1 of 4: 2-isopropylmalate synthase (EC 2.3.3.13). Genes: leuA (Mmc1_0903, A0L629)
  3-methyl-2-oxobutanoate + acetyl-CoA + H2O = (2S)-2-isopropylmalate + CoA + H(+) [RHEA:21524]
Step 3 of 4: 3-isopropylmalate dehydrogenase (EC 1.1.1.85). Genes: leuB (Mmc1_1781, A0L8J6)
  (2R,3S)-3-isopropylmalate + NAD(+) = 4-methyl-2-oxopentanoate + CO2 + NADH [RHEA:32271]
Step 4 of 4: branched-chain-amino-acid transaminase (EC 2.6.1.42). Genes: ilvE (Mmc1_1863, A0L8S8)
  L-valine + 2-oxoglutarate = 3-methyl-2-oxobutanoate + L-glutamate [RHEA:24813]
  L-leucine + 2-oxoglutarate = 4-methyl-2-oxopentanoate + L-glutamate [RHEA:18321]
  L-isoleucine + 2-oxoglutarate = (S)-3-methyl-2-oxopentanoate + L-glutamate [RHEA:24801]
